Pathway: Glycolysis / Gluconeogenesis - Constantimarinum furrinae
KEGG pathway alti00010
Organism: Constantimarinum furrinae (Prokaryotes > Bacteria > Bacteroidota > Constantimarinum)
Derived from the reference map by orthology, which does not show that the pathway is active here.
Class: Metabolism > Carbohydrate metabolism

Glycolysis is the process of converting glucose into pyruvate and generating small amounts of ATP (energy) and NADH (reducing power). It is a central pathway that produces important precursor metabolites: six-carbon compounds of glucose-6P and fructose-6P and three-carbon compounds of glycerone-P, glyceraldehyde-3P, glycerate-3P, phosphoenolpyruvate, and pyruvate. Acetyl-CoA, another important precursor metabolite, is produced by oxidative decarboxylation of pyruvate. When the enzyme genes of this pathway are examined in completely sequenced genomes, the reaction steps of three-carbon compounds from glycerone-P to pyruvate form a conserved core module, which is found in almost all organisms and which sometimes contains operon structures in bacterial genomes. Gluconeogenesis is a synthesis pathway of glucose from noncarbohydrate precursors. It is essentially a reversal of glycolysis with minor variations of alternative paths.

[Gluconeogenesis, oxaloacetate => fructose-6P (module M00003, complete in this genome)]
Step 1: Oxaloacetate => Phosphoenolpyruvate. ATP + Oxaloacetate <=> ADP + Phosphoenolpyruvate + CO2 (R00341, EC 4.1.1.49). Catalysed by phosphoenolpyruvate carboxykinase (ATP): ALE3EI_0651.
Step 2: Phosphoenolpyruvate <=> 2-Phospho-D-glycerate. 2-Phospho-D-glycerate <=> Phosphoenolpyruvate + H2O (R00658, EC 4.2.1.11). Catalysed by enolase 1/2/3: ALE3EI_1504.
Step 3: 2-Phospho-D-glycerate <=> 3-Phospho-D-glycerate (R01518, EC 5.4.2.11, 5.4.2.12). Catalysed by 2,3-bisphosphoglycerate-dependent phosphoglycerate mutase: ALE3EI_2681; 2,3-bisphosphoglycerate-independent phosphoglycerate mutase: ALE3EI_0286.
Step 4: 3-Phospho-D-glycerate <=> 3-Phospho-D-glyceroyl phosphate. ATP + 3-Phospho-D-glycerate <=> ADP + 3-Phospho-D-glyceroyl phosphate (R01512, EC 2.7.2.3). Catalysed by phosphoglycerate kinase: ALE3EI_0917.
Step 5: 3-Phospho-D-glyceroyl phosphate <=> D-Glyceraldehyde 3-phosphate. D-Glyceraldehyde 3-phosphate + Orthophosphate + NAD+ <=> 3-Phospho-D-glyceroyl phosphate + NADH + H+ (R01061, EC 1.2.1.12). Catalysed by glyceraldehyde 3-phosphate dehydrogenase (phosphorylating): ALE3EI_0258, ALE3EI_2496, ALE3EI_0011.
Step 6: D-Glyceraldehyde 3-phosphate <=> Glycerone phosphate (R01015, EC 5.3.1.1). Catalysed by triosephosphate isomerase (TIM): ALE3EI_0220.
Step 7: Glycerone phosphate + D-Glyceraldehyde 3-phosphate <=> D-Fructose 1,6-bisphosphate. D-Fructose 1,6-bisphosphate <=> Glycerone phosphate + D-Glyceraldehyde 3-phosphate (R01068, EC 4.1.2.13). Catalysed by fructose-bisphosphate aldolase, class II: ALE3EI_0321.
Step 8: D-Fructose 1,6-bisphosphate => D-Fructose 6-phosphate. D-Fructose 1,6-bisphosphate + H2O <=> D-Fructose 6-phosphate + Orthophosphate (R00762, EC 3.1.3.11). Catalysed by fructose-1,6-bisphosphatase I: ALE3EI_1085.

[Pyruvate oxidation, pyruvate => acetyl-CoA (module M00307, complete in this genome)]
Step 1: Pyruvate + Thiamin diphosphate => 2-(alpha-Hydroxyethyl)thiamine diphosphate. Pyruvate + Thiamin diphosphate <=> 2-(alpha-Hydroxyethyl)thiamine diphosphate + CO2 (R00014, EC 1.2.4.1). Catalysed by pyruvate dehydrogenase E1 component subunit alpha: ALE3EI_1433; pyruvate dehydrogenase E1 component subunit beta: ALE3EI_1346.
Step 2: 2-(alpha-Hydroxyethyl)thiamine diphosphate + Enzyme N6-(lipoyl)lysine <=> [Dihydrolipoyllysine-residue acetyltransferase] S-acetyldihydrolipoyllysine + Thiamin diphosphate (R03270, EC 1.2.4.1). Catalysed by pyruvate dehydrogenase E1 component subunit alpha: ALE3EI_1433; pyruvate dehydrogenase E1 component subunit beta: ALE3EI_1346.
Step 3: [Dihydrolipoyllysine-residue acetyltransferase] S-acetyldihydrolipoyllysine <=> Acetyl-CoA + Enzyme N6-(dihydrolipoyl)lysine. Acetyl-CoA + Enzyme N6-(dihydrolipoyl)lysine <=> CoA + [Dihydrolipoyllysine-residue acetyltransferase] S-acetyldihydrolipoyllysine (R02569, EC 2.3.1.12). Catalysed by pyruvate dehydrogenase E2 component (dihydrolipoyllysine-residue acetyltransferase): ALE3EI_1434.
* Alternative to steps 1-3: Pyruvate => Acetyl-CoA. Pyruvate + CoA + NAD+ <=> Acetyl-CoA + CO2 + NADH + H+ (R00209, EC 1.2.1.104). Catalysed by pyruvate dehydrogenase E1 component subunit alpha: ALE3EI_1433; pyruvate dehydrogenase E1 component subunit beta: ALE3EI_1346; dihydrolipoyl dehydrogenase: ALE3EI_2347, ALE3EI_2504; pyruvate dehydrogenase E2 component (dihydrolipoyllysine-residue acetyltransferase): ALE3EI_1434.
Step 4: Enzyme N6-(dihydrolipoyl)lysine <=> Enzyme N6-(lipoyl)lysine. Enzyme N6-(dihydrolipoyl)lysine + NAD+ <=> Enzyme N6-(lipoyl)lysine + NADH + H+ (R07618, EC 1.8.1.4). Catalysed by dihydrolipoyl dehydrogenase: ALE3EI_2347, ALE3EI_2504.

[Glycolysis (Embden-Meyerhof pathway), glucose => pyruvate (module M00001, partly present)]
Step 1: alpha-D-Glucose => alpha-D-Glucose 6-phosphate. Reaction R01786 or R02189 or R09085. No gene is listed for this step.
Step 2: alpha-D-Glucose 6-phosphate <=> D-Fructose 6-phosphate (R13199, EC 5.3.1.9). Catalysed by glucose-6-phosphate isomerase: ALE3EI_2494.
Step 3: D-Fructose 6-phosphate => D-Fructose 1,6-bisphosphate. ATP + D-Fructose 6-phosphate <=> ADP + D-Fructose 1,6-bisphosphate (R00756, EC 2.7.1.11). Catalysed by 6-phosphofructokinase 1: ALE3EI_2497.
Step 4: D-Fructose 1,6-bisphosphate <=> Glycerone phosphate + D-Glyceraldehyde 3-phosphate. Reaction R01068 (ALE3EI_0321), as in step 7 of module M00003.
Step 5: Glycerone phosphate <=> D-Glyceraldehyde 3-phosphate. Reaction R01015 (ALE3EI_0220), as in step 6 of module M00003.
Step 6: D-Glyceraldehyde 3-phosphate <=> 3-Phospho-D-glyceroyl phosphate. Reaction R01061 (ALE3EI_0258, ALE3EI_2496, ALE3EI_0011), as in step 5 of module M00003.
Step 7: 3-Phospho-D-glyceroyl phosphate <=> 3-Phospho-D-glycerate. Reaction R01512 (ALE3EI_0917), as in step 4 of module M00003.
Step 8: 3-Phospho-D-glycerate <=> 2-Phospho-D-glycerate. Reaction R01518 (ALE3EI_2681, ALE3EI_0286), as in step 3 of module M00003.
Step 9: 2-Phospho-D-glycerate <=> Phosphoenolpyruvate. Reaction R00658 (ALE3EI_1504), as in step 2 of module M00003.
Step 10: Phosphoenolpyruvate => Pyruvate. ATP + Pyruvate <=> ADP + Phosphoenolpyruvate (R00200, EC 2.7.1.40). Catalysed by pyruvate kinase: ALE3EI_1005.

[Further reactions]
* alpha-D-Glucose 6-phosphate <=> beta-D-Glucose 6-phosphate (R02739, EC 5.3.1.9). Catalysed by glucose-6-phosphate isomerase: ALE3EI_2494.
* alpha-D-Glucose 6-phosphate <=> beta-D-Fructose 6-phosphate (R02740, EC 5.3.1.9). Catalysed by glucose-6-phosphate isomerase: ALE3EI_2494.
* Pyruvate <=> Phosphoenolpyruvate. ATP + Pyruvate + H2O <=> AMP + Phosphoenolpyruvate + Orthophosphate (R00199, EC 2.7.9.2). Catalysed by pyruvate, water dikinase: ALE3EI_0336.
* Acetate => Acetyl-CoA. ATP + Acetate + CoA <=> AMP + Diphosphate + Acetyl-CoA (R00235, EC 6.2.1.1). Catalysed by acetyl-CoA synthetase: ALE3EI_1061.
* Acetaldehyde <=> Acetate. Acetaldehyde + NAD+ + H2O <=> Acetate + NADH + H+ (R00710, EC 1.2.1.3). Catalysed by aldehyde dehydrogenase (NAD+): ALE3EI_1997.
* Ethanol <=> Acetaldehyde. Ethanol + NADP+ <=> Acetaldehyde + NADPH + H+ (R00746, EC 1.1.1.2). Catalysed by alcohol dehydrogenase (NADP+): ALE3EI_2354.
* D-Glucose 1-phosphate <=> alpha-D-Glucose 6-phosphate (R00959, EC 5.4.2.2). Catalysed by phosphoglucomutase: ALE3EI_1954.

[Compounds on the reference map, across all species]
Pyruvate; Acetyl-CoA; D-Glucose; Acetate; Oxaloacetate; Thiamin diphosphate; Phosphoenolpyruvate; Acetaldehyde; D-Fructose 6-phosphate; D-Glucose 1-phosphate; Glycerone phosphate; D-Glyceraldehyde 3-phosphate; (S)-Lactate; 3-Phospho-D-glycerate; beta-D-Glucose; 3-Phospho-D-glyceroyl phosphate; alpha-D-Glucose; D-Fructose 1,6-bisphosphate; Ethanol; 2-Phospho-D-glycerate; alpha-D-Glucose 6-phosphate; 2,3-Bisphospho-D-glycerate; beta-D-Glucose 6-phosphate; Salicin; 2-(alpha-Hydroxyethyl)thiamine diphosphate; Arbutin; Arbutin 6-phosphate; Salicin 6-phosphate; Enzyme N6-(lipoyl)lysine; Enzyme N6-(dihydrolipoyl)lysine; [Dihydrolipoyllysine-residue acetyltransferase] S-acetyldihydrolipoyllysine

[Modules complete in this genome]
* Glycolysis, core module involving three-carbon compounds (M00002)
* Gluconeogenesis, oxaloacetate => fructose-6P (M00003)
* Pyruvate oxidation, pyruvate => acetyl-CoA (M00307)

[Related pathways]
* Citrate cycle (TCA cycle); Pentose phosphate pathway; Starch and sucrose metabolism; Pyruvate metabolism; Propanoate metabolism; Carbon fixation by Calvin cycle
